L-arabinan degradation in Dyadobacter luteus

Class: Glycan metabolism. Proteins placed by automatic annotation (unreviewed entries).

Other members. Genes: DSL64_10520 (A0A3D8YCC8)
